Path2Models BMID000000142467: Lipopolysaccharide biosynthesis
Organism: Oryza sativa subsp. japonica
7 reactions and 6 genes.
The model assigns no subsystems; reactions are grouped by the KEGG pathway of their KEGG reaction, so a group may be only a fragment of its pathway. Arrows are two-way because the pipeline did not curate directions.

- UDP-3-O-[(3R)-3-hydroxytetradecanoyl]-N-acetyl-alpha-D-glucosamine + holo-[acyl-carrier protein] ⇌ (3R)-3-Hydroxytetradecanoyl-[acyl-carrier protein] + UDP-N-acetyl-alpha-D-glucosamine(2-) in the intracellular. (R)-3-Hydroxytetradecanoly-[acyl-carrier-protein]:UDP-N-acetyl-glucosamine 3-O-(3-hydroxytetradecanoyl)transferase (EC 2.3.1.129), encoded by Os01t0722100_01.
- H2O + UDP-3-O-[(3R)-3-hydroxytetradecanoyl]-N-acetyl-alpha-D-glucosamine ⇌ UDP-3-O-[(3R)-3-hydroxytetradecanoyl]-D-glucosamine(1-) + acetate in the intracellular. UDP-3-O-[(3R)-3-hydroxymyristoyl]-N-acetylglucosamine amidohydrolase (EC 3.5.1.108), encoded by Os03t0223900_01.
- H(+) + CMP + (KDO)2-lipid IVA ⇌ (KDO)-lipid IVA + CMP-3-deoxy-D-manno-octulosonate in the intracellular. CMP-3-deoxy-D-manno-oct-2-ulosonate:(KDO)-lipid IVA 3-deoxy-D-manno-oct-2-ulosonate transferase (EC 2.4.99.13), encoded by Os01t0857300_01.
- H(+) + diphosphate(3-) + CMP-3-deoxy-D-manno-octulosonate ⇌ CTP(3-) + 3-deoxy-D-manno-octulosonate in the intracellular. CTP:3-deoxy-D-manno-octulosonate cytidylyltransferase (EC 2.7.7.38), encoded by Os05t0561500_01.
- H(+) + (KDO)-lipid IVA + CMP ⇌ lipid IVA(4-) + CMP-3-deoxy-D-manno-octulosonate in the intracellular. CMP-3-deoxy-D-manno-oct-2-ulosonate:lipid IVA 3-deoxy-D-manno-oct-2-ulosonate transferase (EC 2.4.99.12), encoded by Os01t0857300_01.
- D-arabinose 5-phosphate + H2O + phosphoenolpyruvate ⇌ 8-phosphonato-3-deoxy-D-manno-oct-2-ulosonate(3-) + phosphate in the intracellular. phosphoenolpyruvate:D-arabinose-5-phosphate C-(1-carboxyvinyl)transferase (phosphate-hydrolysing, 2-carboxy-2-oxoethyl-forming) (EC 2.5.1.55, 4.1.2.16), encoded by Os12t0210800_01.
- H(+) + lipid A disaccharide + UDP ⇌ UDP-2,3-bis(3-hydroxytetradecanoyl)-D-glucosamine(2-) + lipid X(2-) in the intracellular. UDP-2,3-bis(3-hydroxytetradecanoyl)glucosamine:2,3-bis-(3-hydroxytetradecanoyl)-alpha-D-glucosaminyl-1-phosphate 2,3-bis(3-hydroxytetradecanoyl)-glucosaminyltransferase (EC 2.4.1.182), encoded by Os01t0752600_01.

Genes: Os01t0722100_01, Os03t0223900_01, Os01t0857300_01, Os05t0561500_01, Os12t0210800_01, Os01t0752600_01